Organism: Quercus lobata
Source: MapMan bin assignment (PLAZA 5.0)

Genes assigned to this bin (4):
QL08p032632, QL08p009377, QL10p053856, QL05p072686

MapMan bin: Cellular respiration > tricarboxylic acid cycle > 2-oxoglutarate dehydrogenase complex > component E2
Identifier: 2.3.4.2
Parent bin: Cellular respiration > tricarboxylic acid cycle > 2-oxoglutarate dehydrogenase complex
